Pathway: Terpenoid backbone biosynthesis - Cronobacter malonaticus LMG 23826
KEGG pathway cmj00900
Organism: Cronobacter malonaticus LMG 23826 (Prokaryotes > Bacteria > Enterobacteria > Cronobacter)
Projected from a reference pathway through KEGG orthologs, so not all of it need apply to this organism.
Class: Metabolism > Metabolism of terpenoids and polyketides

C5 isoprenoid biosynthesis, non-mevalonate pathway (module M00096, complete in this genome)
(1) D-Glyceraldehyde 3-phosphate + Pyruvate <=> 1-Deoxy-D-xylulose 5-phosphate. Pyruvate + D-Glyceraldehyde 3-phosphate <=> 1-Deoxy-D-xylulose 5-phosphate + CO2 (R05636, EC 2.2.1.7). Catalysed by 1-deoxy-D-xylulose-5-phosphate synthase: AFK66_014760.
(2) 1-Deoxy-D-xylulose 5-phosphate => 2-C-Methyl-D-erythritol 4-phosphate. 2-C-Methyl-D-erythritol 4-phosphate + NADP+ <=> 1-Deoxy-D-xylulose 5-phosphate + NADPH + H+ (R05688, EC 1.1.1.267). Catalysed by 1-deoxy-D-xylulose-5-phosphate reductoisomerase: AFK66_015710.
(3) 2-C-Methyl-D-erythritol 4-phosphate => 4-(Cytidine 5'-diphospho)-2-C-methyl-D-erythritol. 2-C-Methyl-D-erythritol 4-phosphate + CTP <=> 4-(Cytidine 5'-diphospho)-2-C-methyl-D-erythritol + Diphosphate (R05633, EC 2.7.7.60). Catalysed by 2-C-methyl-D-erythritol 4-phosphate cytidylyltransferase: AFK66_003845.
(4) 4-(Cytidine 5'-diphospho)-2-C-methyl-D-erythritol => 2-Phospho-4-(cytidine 5'-diphospho)-2-C-methyl-D-erythritol. 4-(Cytidine 5'-diphospho)-2-C-methyl-D-erythritol + ATP <=> 2-Phospho-4-(cytidine 5'-diphospho)-2-C-methyl-D-erythritol + ADP (R05634, EC 2.7.1.148). Catalysed by 4-diphosphocytidyl-2-C-methyl-D-erythritol kinase: AFK66_008145.
(5) 2-Phospho-4-(cytidine 5'-diphospho)-2-C-methyl-D-erythritol => 2-C-Methyl-D-erythritol 2,4-cyclodiphosphate. 2-Phospho-4-(cytidine 5'-diphospho)-2-C-methyl-D-erythritol <=> 2-C-Methyl-D-erythritol 2,4-cyclodiphosphate + CMP (R05637, EC 4.6.1.12). Catalysed by 2-C-methyl-D-erythritol 2,4-cyclodiphosphate synthase: ispF (AFK66_003850).
(6) 2-C-Methyl-D-erythritol 2,4-cyclodiphosphate => 1-Hydroxy-2-methyl-2-butenyl 4-diphosphate. 2-C-Methyl-D-erythritol 2,4-cyclodiphosphate + 2 Reduced ferredoxin <=> 1-Hydroxy-2-methyl-2-butenyl 4-diphosphate + H2O + 2 Oxidized ferredoxin (R08689, EC 1.17.7.1). Catalysed by (E)-4-hydroxy-3-methylbut-2-enyl-diphosphate synthase: AFK66_004665. Alternatively: 1-Hydroxy-2-methyl-2-butenyl 4-diphosphate + H2O + Oxidized flavodoxin <=> 2-C-Methyl-D-erythritol 2,4-cyclodiphosphate + Reduced flavodoxin (R10859, EC 1.17.7.3). Catalysed by (E)-4-hydroxy-3-methylbut-2-enyl-diphosphate synthase: AFK66_004665.
(7) 1-Hydroxy-2-methyl-2-butenyl 4-diphosphate => Isopentenyl diphosphate. 1-Hydroxy-2-methyl-2-butenyl 4-diphosphate + 2 Reduced ferredoxin + 2 H+ <=> Isopentenyl diphosphate + 2 Oxidized ferredoxin + H2O (R05884, EC 1.17.7.4). Catalysed by 4-hydroxy-3-methylbut-2-en-1-yl diphosphate reductase: ispH (AFK66_016415).
(8) Isopentenyl diphosphate <=> Dimethylallyl diphosphate (R01123, EC 5.3.3.2). Catalysed by isopentenyl-diphosphate Delta-isomerase: AFK66_020780.

C10-C20 isoprenoid biosynthesis, bacteria (module M00364, complete in this genome)
(1) Dimethylallyl diphosphate + Isopentenyl diphosphate => Geranyl diphosphate. Dimethylallyl diphosphate + Isopentenyl diphosphate <=> Diphosphate + Geranyl diphosphate (R01658, EC 2.5.1.1). Catalysed by farnesyl diphosphate synthase: AFK66_014755; geranylgeranyl diphosphate synthase, type II: AFK66_020785.
(2) Geranyl diphosphate + Isopentenyl diphosphate => trans,trans-Farnesyl diphosphate. Geranyl diphosphate + Isopentenyl diphosphate <=> Diphosphate + trans,trans-Farnesyl diphosphate (R02003, EC 2.5.1.10). Catalysed by farnesyl diphosphate synthase: AFK66_014755; geranylgeranyl diphosphate synthase, type II: AFK66_020785.
(3) trans,trans-Farnesyl diphosphate + Isopentenyl diphosphate => Geranylgeranyl diphosphate. trans,trans-Farnesyl diphosphate + Isopentenyl diphosphate <=> Diphosphate + Geranylgeranyl diphosphate (R02061, EC 2.5.1.29). Catalysed by geranylgeranyl diphosphate synthase, type II: AFK66_020785.

Further reactions
- Acetyl-CoA <=> Acetoacetyl-CoA. 2 Acetyl-CoA <=> CoA + Acetoacetyl-CoA (R00238, EC 2.3.1.9). Catalysed by acetyl-CoA C-acetyltransferase: AFK66_003430.
- trans-Anhydromevalonate 5-phosphate => Isopentenyl phosphate. trans-Anhydromevalonate 5-phosphate <=> Isopentenyl phosphate + CO2 (R12895, EC 4.1.1.126). Catalysed by flavin prenyltransferase: AFK66_005930.
- 1-Hydroxy-2-methyl-2-butenyl 4-diphosphate => Dimethylallyl diphosphate. Dimethylallyl diphosphate + 2 Oxidized ferredoxin + H2O <=> 1-Hydroxy-2-methyl-2-butenyl 4-diphosphate + 2 Reduced ferredoxin + 2 H+ (R08210, EC 1.17.7.4). Catalysed by 4-hydroxy-3-methylbut-2-en-1-yl diphosphate reductase: ispH.
- trans,trans-Farnesyl diphosphate => di-trans,poly-cis-Undecaprenyl diphosphate. trans,trans-Farnesyl diphosphate + 8 Isopentenyl diphosphate <=> di-trans,poly-cis-Undecaprenyl diphosphate + 8 Diphosphate (R06447, EC 2.5.1.31). Catalysed by undecaprenyl diphosphate synthase: AFK66_015705.
- trans,trans-Farnesyl diphosphate => all-trans-Octaprenyl diphosphate. trans,trans-Farnesyl diphosphate + 5 Isopentenyl diphosphate <=> all-trans-Octaprenyl diphosphate + 5 Diphosphate (R09248, EC 2.5.1.90). Catalysed by octaprenyl-diphosphate synthase: AFK66_017885.

Other genes on the map
- AFK66_003900: phenolic acid decarboxylase subunit

Modules complete in this genome
- C10-C20 isoprenoid biosynthesis, bacteria (M00364)
- C5 isoprenoid biosynthesis, non-mevalonate pathway (M00096)
